# Coenzyme metabolism > iron-sulfur cluster assembly machinery > plastidial SUF system > transfer phase > scaffold protein (NFU1/2/3)

Organism: Chlamydomonas reinhardtii
Source: MapMan bin assignment (PLAZA 5.0)

Genes assigned to this bin (2):
- CHLRE_17g710800v5 (uncharacterized protein)
- CHLRE_18g748447v5 (uncharacterized protein)

Identifier: 7.11.1.2.2
Parent bin: Coenzyme metabolism > iron-sulfur cluster assembly machinery > plastidial SUF system > transfer phase
